A KEGG organism pathway
Organism: Microcella daejeonensis (Prokaryotes > Bacteria > Actinomycetota > Microcella)
Derived from the reference map by orthology, which does not show that the pathway is active here.

Reactions:
- Propanoyl-CoA <=> Propenoyl-CoA. Propanoyl-CoA + Oxygen <=> Propenoyl-CoA + Hydrogen peroxide (R12356, EC 1.3.3.6). Catalysed by acyl-CoA oxidase: OVN18_03830.
- Propenoyl-CoA <=> 3-Hydroxypropionyl-CoA. 3-Hydroxypropionyl-CoA <=> Propenoyl-CoA + H2O (R03045, EC 4.2.1.17). Catalysed by enoyl-CoA hydratase: OVN18_06085.
- 3-Oxopropanoate => Acetyl-CoA. 3-Oxopropanoate + CoA + NAD+ <=> Acetyl-CoA + CO2 + NADH + H+ (R00705, EC 1.2.1.18, 1.2.1.27). Catalysed by malonate-semialdehyde dehydrogenase (acetylating) / methylmalonate-semialdehyde dehydrogenase: OVN18_08435.
- 3-Oxopropanoate => Acetyl-CoA. 3-Oxopropanoate + CoA + NADP+ <=> Acetyl-CoA + CO2 + NADPH + H+ (R00706, EC 1.2.1.18). Catalysed by malonate-semialdehyde dehydrogenase (acetylating) / methylmalonate-semialdehyde dehydrogenase: OVN18_08435.
- beta-Alanine <=> 3-Oxopropanoate. beta-Alanine + 2-Oxoglutarate <=> 3-Oxopropanoate + L-Glutamate (R00908, EC 2.6.1.19, 2.6.1.55). Catalysed by 4-aminobutyrate aminotransferase / (S)-3-amino-2-methylpropionate transaminase / 5-aminovalerate transaminase: gabT (OVN18_09425); taurine---2-oxoglutarate transaminase: OVN18_01160.
- beta-Alanine => Pantothenate. ATP + (R)-Pantoate + beta-Alanine <=> AMP + Diphosphate + Pantothenate (R02473, EC 6.3.2.1). Catalysed by pantoate--beta-alanine ligase: panC (OVN18_03705).
- 5,6-Dihydrouracil <=> 3-Ureidopropionate. 5,6-Dihydrouracil + H2O <=> 3-Ureidopropionate (R02269, EC 3.5.2.2). Catalysed by dihydropyrimidinase: hydA (OVN18_01200).
- 3-Ureidopropionate <=> beta-Alanine. 3-Ureidopropionate + H2O <=> beta-Alanine + CO2 + Ammonia (R00905, EC 3.5.1.6). Catalysed by beta-ureidopropionase: OVN18_01205.
- 3-Aminopropanal => beta-Alanine. 3-Aminopropanal + NAD+ + H2O <=> beta-Alanine + NADH + H+ (R00904, EC 1.2.1.3). Catalysed by aldehyde dehydrogenase (NAD+): OVN18_10910.
- 4-Aminobutyraldehyde => 4-Aminobutanoate. 4-Aminobutyraldehyde + NAD+ + H2O <=> 4-Aminobutanoate + NADH + H+ (R02549, EC 1.2.1.3). Catalysed by aldehyde dehydrogenase (NAD+): OVN18_10910.

This pathway is beta-Alanine metabolism - Microcella daejeonensis.
KEGG pathway mdb00410
Class: Metabolism > Metabolism of other amino acids
